Organism: Bos taurus

Ligands in cell-cell communication lists:
- ZG16B: listed by ConnectomeDB2025; inferred from the human pair; PMID 20802527

Receptor: TLR5